CTP biosynthesis via de novo pathway in Erysipelothrix larvae

Class: Pyrimidine metabolism. Proteins placed by automatic annotation (unreviewed entries).

Sub-pathway: UDP from UMP (UMPK route)
Step 1 of 1: UMP kinase (EC 2.7.4.22). Genes: pyrH (AOC36_04160, A0A0X8GZN6)
  UMP + ATP = UDP + ADP [RHEA:24400]

Sub-pathway: CTP from UDP
Step 2 of 2: CTP synthase (glutamine hydrolyzing) (EC 6.3.4.2). Genes: pyrG (AOC36_11240, A0A0X8H1S0)
  UTP + L-glutamine + ATP + H2O = CTP + L-glutamate + ADP + phosphate + 2 H(+) [RHEA:26426]
  UTP + NH4(+) + ATP = CTP + ADP + phosphate + 2 H(+) [RHEA:16597]
  L-glutamine + H2O = L-glutamate + NH4(+) [RHEA:15889]
